# Vancomycin resistance - Psychrobacillus sp. AK 1817
KEGG pathway psyh01502
Organism: Psychrobacillus sp. AK 1817 (Prokaryotes > Bacteria > Bacilli > Psychrobacillus)
Genes are placed on KEGG's reference pathway by orthology. The organism may not use every step.
Class: Human Diseases > Drug resistance: antimicrobial

Vancomycin (VCM) is a glycopeptide antibiotic agent that inhibits the synthesis of peptidolgycan in the production of bacterial cell walls. It is active in most Gram-positive bacteria and acts by binding to the D-Ala-D-Ala C-terminus of pentapeptide, thus blocking the addition of subunits to the peptidoglycan backbone. The resistance to VCM was first described among enterococci in the late 1980s in Europe. Subsequently, vancomycin-resistant enteococci (VRE) have been observed in many countries. The genes encoding resistance are carried on plasmids that can tranfer themselves from cell to cell and on tranponsons that can jump from plamids to the chromosome. Up to now, at least six resistance operon types are characterized, namely VanA, VanB, VanC, VanD, VanE and VanG. The VanA and VanB operons are detected on plasmids or in the chromosome, whereas the rest are found in the chromosome. In addition, Streptomyces, which is non-pathogenic, non-glycopeptide-producing actinomycete, also shows high-level resistance to VCM. In Streptomyces, novel genes (vanK and vanJ) are characterized with no counterparts found in the resistance clusters of pathogenic bacteria. The expression of vancomycin resistance pathway is induced by the VanS-VanR two component system, and D-Ala-D-Lac or D-Ala-D-Ser dipsipeptides are formed in place of D-Ala-D-Ala dipeptide. Thus, VCM cannot bind to pentadepsipeptide[D-Lac] or pentadepsipeptide[D-Ser]. The D-Ala-D-Lac variation shows high levels of resistance to VCM, especially in VanA type, wheras the D-Ala-D-Ser variation shows low levels of resistance. The modified pepidoglycan can interact with cross-linking enzymes (PBPs), thus cell wall is successfully formed.

## Interactions and regulation (reference wiring, genes placed by orthology)
Key: -> activation, -| inhibition, => induced expression, =| repressed expression, --- binding, -+- dissociation, ..> indirect effect, -/- lost interaction, ... state change.
Vancomycin is linked to D0S48_08860 [vanSB] (relation type not given)

## Genes
D0S48_05980: phospho-N-acetylmuramoyl-pentapeptide-transferase [K01000; EC 2.7.8.13]
alr (D0S48_15230): alanine racemase [K01775; EC 5.1.1.1]
D0S48_15185: D-alanine--D-alanine ligase [K01921; EC 6.3.2.4]
D0S48_15190: UDP-N-acetylmuramoyl-tripeptide--D-alanyl-D-alanine ligase [K01929; EC 6.3.2.10]
D0S48_02960: undecaprenyldiphospho-muramoylpentapeptide beta-N-acetylglucosaminyltransferase [K02563; EC 2.4.1.227]
D0S48_15115: D-alanyl-D-alanine carboxypeptidase family protein [K07260; EC 3.4.17.14]
D0S48_17845: D-alanyl-D-alanine carboxypeptidase family protein [K07260; EC 3.4.17.14]
D0S48_08860: HAMP domain-containing protein [K18345; EC 2.7.13.3]
D0S48_15410: vancomycin resistance protein [K18346]
